Pectin degradation in Rhizobium sophoriradicis

Class: Glycan metabolism. Proteins placed by automatic annotation (unreviewed entries).

Sub-pathway: 2-dehydro-3-deoxy-D-gluconate from pectin
Step 4 of 5: 5-dehydro-4-deoxy-D-glucuronate isomerase (EC 5.3.1.17). Genes: kduI (CPT34_18155, A0A2A5KS01)
  5-dehydro-4-deoxy-D-glucuronate = 3-deoxy-D-glycero-2,5-hexodiulosonate [RHEA:23896]
